One subsystem of EMBL GEMs Sporanaerobacter acetigenes DSM 13106, a genome-scale metabolic model of Sporanaerobacter acetigenes DSM 13106: 4 reactions and 4 genes.
The model file names no subsystems; reactions are grouped by the subsystem or pathway that their identifiers have in BiGG, VMH, KEGG or MetaCyc, so a group may be only a fragment of its pathway.

- AMP + Inorganic triphosphate <-> ADP + Diphosphate in the cytosol. Adenylate kinase (Inorganic triphosphate) (EC 2.7.4.3), encoded by WP_072745320.1.
- CMP + H+ + H2O -> Ammonium + UMP in the cytosol. CMP deaminase (EC 3.5.4.12), encoded by WP_072744617.1.
- ATP + Ammonium + UTP -> ADP + CTP + 2 H+ + Phosphate in the cytosol. CTP synthase  NH3 (EC 6.3.4.2), encoded by WP_072742795.1.
- H+ + H2O + 5-Methylcytosine <-> Ammonium + Thymine in the cytosol. 5-Methylcytosine aminohydrolase (EC 3.5.4.1), encoded by WP_072743763.1.

Genes: WP_072745320.1, WP_072744617.1, WP_072742795.1, WP_072743763.1

Subsystem: Nucleotide Metabolism